Pyruvate fermentation to lactate in Rhodococcus erythropolis PR4

Class: Fermentation. Proteins placed by automatic annotation (unreviewed entries).

Sub-pathway: (S)-lactate from pyruvate
Step 1 of 1: L-lactate dehydrogenase (EC 1.1.1.27). Genes: ldh (RER_42180, C1A2U1)
  (S)-lactate + NAD(+) = pyruvate + NADH + H(+) [RHEA:23444]
